Glyoxylate and dicarboxylate metabolism - Gottschalkia acidurici
KEGG pathway cad00630
Organism: Gottschalkia acidurici (Prokaryotes > Bacteria > other Bacillota > Gottschalkia)
Derived from the reference map by orthology, which does not show that the pathway is active here.
Class: Metabolism > Carbohydrate metabolism

[Reactions]
* Glycine => L-Serine. 5,10-Methylenetetrahydrofolate + Glycine + H2O <=> Tetrahydrofolate + L-Serine (R00945, EC 2.1.2.1). Catalysed by glycine hydroxymethyltransferase: glyA (Curi_c17240).
* Glycine => Ammonia. Glycine + Tetrahydrofolate + NAD+ <=> 5,10-Methylenetetrahydrofolate + Ammonia + CO2 + NADH + H+ (R01221, EC 1.4.1.27). Catalysed by glycine cleavage system P protein (glycine dehydrogenase) subunit 1: gcvPA (Curi_c00760); glycine cleavage system P protein (glycine dehydrogenase) subunit 2: gcvPB (Curi_c00770); dihydrolipoyl dehydrogenase: lpd (Curi_c09790); glycine cleavage system T protein (aminomethyltransferase): gcvT (Curi_c00740); glycine cleavage system H protein: gcvH (Curi_c00750).
* Citrate <=> cis-Aconitate. Citrate <=> cis-Aconitate + H2O (R01325, EC 4.2.1.3). Catalysed by aconitate hydratase: aco (Curi_c11850).
* cis-Aconitate <=> Isocitrate. Isocitrate <=> cis-Aconitate + H2O (R01900, EC 4.2.1.3). Catalysed by aconitate hydratase: aco.
* L-Glutamate => L-Glutamine. ATP + L-Glutamate + Ammonia <=> ADP + Orthophosphate + L-Glutamine (R00253, EC 6.3.1.2). Catalysed by glutamine synthetase: glnA (Curi_c20860).
* N-Formylderivatives => Formate. Formamide + H2O <=> Formate + Ammonia (R00524, EC 3.5.1.49). Catalysed by formamidase: Curi_c07590.

[Modules complete in this genome]
* Glycine cleavage system (M00621)
